Organism: Eucalyptus grandis
Source: MapMan bin assignment (MapMan 3, Phytozome 201)

Genes assigned to this bin (1):
- adenosine

MapMan bin: nucleotide metabolism > synthesis > pyrimidines
Identifier: 23.1.1.1002
Parent bin: nucleotide metabolism > synthesis > pyrimidine
